Aromatic amino acid biosynthesis in Fuscovulum blasticum 285

Genome GCF_003071405.1 (Alphaproteobacteria); 17 of 23 orthologous groups present.

- AroG2, 3-deoxy-D-arabino-heptulosonate 7-phosphate (DAHP) synthase (COG3200; EC 2.5.1.54): B6K69_RS00710 (WP_107673035.1, 456 aa)
  D-erythrose 4-phosphate + phosphoenolpyruvate + H2O = 7-phospho-2-dehydro-3-deoxy-D-arabino-heptonate + phosphate
- AroB, 3-dehydroquinate synthetase (COG0337; EC 4.2.3.4): B6K69_RS01405 (WP_108642514.1, 367 aa)
  7-phospho-2-dehydro-3-deoxy-D-arabino-heptonate = 3-dehydroquinate + phosphate
- AroQ, 3-dehydroquinate dehydratase (COG0757; EC 4.2.1.10): B6K69_RS05650 (WP_108643096.1, 146 aa)
  3-dehydroquinate = 3-dehydroshikimate + H2O
- AroE, Shikimate 5-dehydrogenase (COG0169; EC 1.1.1.25): B6K69_RS10940 (WP_108643804.1, 279 aa)
  shikimate + NADP(+) = 3-dehydroshikimate + NADPH + H(+)
- AroK, Shikimate kinase (COG0703; EC 2.7.1.71): B6K69_RS01400 (WP_108642513.1, 186 aa)
  shikimate + ATP = 3-phosphoshikimate + ADP + H(+)
- AroA, 5-enolpyruvylshikimate-3-phosphate synthase (COG0128; EC 2.5.1.19): B6K69_RS06555 (WP_108643208.1, 448 aa)
  3-phosphoshikimate + phosphoenolpyruvate = 5-O-(1-carboxyvinyl)-3-phosphoshikimate + phosphate
- AroC, Chorismate synthase (COG0082; EC 4.2.3.5): B6K69_RS09870 (WP_108643653.1, 369 aa)
  5-O-(1-carboxyvinyl)-3-phosphoshikimate = chorismate + phosphate
- PheA, Chorismate mutase (COG1605; EC 5.4.99.5): B6K69_RS13735 (WP_107673769.1, 98 aa), B6K69_RS14325 (WP_107673653.1, 103 aa)
  chorismate = prephenate
- PheA2, Prephenate dehydratase (COG0077; EC 4.2.1.51): B6K69_RS08315 (WP_107673942.1, 280 aa)
  prephenate + H(+) = 3-phenylpyruvate + CO2 + H2O
- TyrA, Prephenate dehydrogenase (COG0287; EC 1.3.1.12): B6K69_RS14150 (WP_108644237.1, 311 aa)
  prephenate + NAD(+) = 3-(4-hydroxyphenyl)pyruvate + CO2 + NADH
- TrpE, Anthranilate/para-aminobenzoate synthases component I (COG0147): B6K69_RS04705 (WP_108642966.1, 503 aa), B6K69_RS14910 (WP_108644957.1, 379 aa)
- PabA, Anthranilate/para-aminobenzoate synthase component II (glutamine amidotransferase) (COG0512): B6K69_RS03780 (WP_108642838.1, 195 aa)
- TrpD, Anthranilate phosphoribosyltransferase glycosyltransferase domain (COG0547; EC 2.4.2.18): B6K69_RS03785 (WP_108642839.1, 337 aa)
  N-(5-phospho-beta-D-ribosyl)anthranilate + diphosphate = 5-phospho-alpha-D-ribose 1-diphosphate + anthranilate
- TrpF, Phosphoribosylanthranilate isomerase (COG0135; EC 5.3.1.24): B6K69_RS06550 (WP_108644810.1, 222 aa)
  N-(5-phospho-beta-D-ribosyl)anthranilate = 1-(2-carboxyphenylamino)-1-deoxy-D-ribulose 5-phosphate
- TrpC, Indole-3-glycerol phosphate synthase (COG0134; EC 4.1.1.48): B6K69_RS03795 (WP_108642841.1, 271 aa)
  1-(2-carboxyphenylamino)-1-deoxy-D-ribulose 5-phosphate + H(+) = (1S,2R)-1-C-(indol-3-yl)glycerol 3-phosphate + CO2 + H2O
- TrpA, Tryptophan synthase alpha chain (COG0159; EC 4.2.1.20): B6K69_RS13365 (WP_108644127.1, 263 aa)
  (1S,2R)-1-C-(indol-3-yl)glycerol 3-phosphate + L-serine = D-glyceraldehyde 3-phosphate + L-tryptophan + H2O
- TrpB, Tryptophan synthase beta chain (COG0133; EC 4.2.1.20): B6K69_RS06520 (WP_108643206.1, 410 aa)
  (1S,2R)-1-C-(indol-3-yl)glycerol 3-phosphate + L-serine = D-glyceraldehyde 3-phosphate + L-tryptophan + H2O
Not found in this genome: AroGA (COG2876), AroG1 (COG0722), AroD (COG0710), AroK2 (COG1685), AroH (COG4401), TrpB2 (COG1350)
